Lipoic acid metabolism - Mycoplasmopsis californica ST-6
KEGG pathway mcr00785
Organism: Mycoplasmopsis californica ST-6 (Prokaryotes > Bacteria > Mycoplasmatota > Mycoplasmopsis)
Projected from a reference pathway through KEGG orthologs, so not all of it need apply to this organism.
Class: Metabolism > Metabolism of cofactors and vitamins

## Pyruvate oxidation, pyruvate => acetyl-CoA (module M00307, complete in this genome)
Step 1: Pyruvate + Thiamin diphosphate => 2-(alpha-Hydroxyethyl)thiamine diphosphate. Pyruvate + Thiamin diphosphate <=> 2-(alpha-Hydroxyethyl)thiamine diphosphate + CO2 (R00014, EC 1.2.4.1). Catalysed by pyruvate dehydrogenase E1 component subunit alpha: pdhA (MCFN_03280); pyruvate dehydrogenase E1 component subunit beta: pdhB (MCFN_03285).
Step 2: 2-(alpha-Hydroxyethyl)thiamine diphosphate + Enzyme N6-(lipoyl)lysine <=> [Dihydrolipoyllysine-residue acetyltransferase] S-acetyldihydrolipoyllysine + Thiamin diphosphate (R03270, EC 1.2.4.1). Catalysed by pyruvate dehydrogenase E1 component subunit alpha: pdhA; pyruvate dehydrogenase E1 component subunit beta: pdhB.
Step 3: [Dihydrolipoyllysine-residue acetyltransferase] S-acetyldihydrolipoyllysine => Acetyl-CoA + Enzyme N6-(dihydrolipoyl)lysine. Acetyl-CoA + Enzyme N6-(dihydrolipoyl)lysine <=> CoA + [Dihydrolipoyllysine-residue acetyltransferase] S-acetyldihydrolipoyllysine (R02569, EC 2.3.1.12). Catalysed by pyruvate dehydrogenase E2 component (dihydrolipoyllysine-residue acetyltransferase): pdhC (MCFN_00160).
- Alternative to steps 1-3: Pyruvate => Acetyl-CoA. Pyruvate + CoA + NAD+ <=> Acetyl-CoA + CO2 + NADH + H+ (R00209, EC 1.2.1.104). Catalysed by pyruvate dehydrogenase E1 component subunit alpha: pdhA; pyruvate dehydrogenase E1 component subunit beta: pdhB; dihydrolipoyl dehydrogenase: pdhD (MCFN_00115), MCFN_01240; pyruvate dehydrogenase E2 component (dihydrolipoyllysine-residue acetyltransferase): pdhC.
Step 4: Enzyme N6-(dihydrolipoyl)lysine <=> Enzyme N6-(lipoyl)lysine. Enzyme N6-(dihydrolipoyl)lysine + NAD+ <=> Enzyme N6-(lipoyl)lysine + NADH + H+ (R07618, EC 1.8.1.4). Catalysed by dihydrolipoyl dehydrogenase: pdhD, MCFN_01240.

## Further reactions
- Dihydrolipoylprotein <=> Lipoylprotein. Dihydrolipoylprotein + NAD+ <=> Lipoylprotein + NADH + H+ (R03815, EC 1.8.1.4). Catalysed by dihydrolipoyl dehydrogenase: pdhD, MCFN_01240.
- (R)-Lipoate => Lipoyl-AMP. ATP + (R)-Lipoate <=> Diphosphate + Lipoyl-AMP (R07770, EC 6.3.1.20). Catalysed by lipoate---protein ligase: lplA-1 (MCFN_00035), lplA-2 (MCFN_01165).
- Octanoic acid => [Lipoyl-carrier protein E2]-N6-octanoyl-L-lysine. ATP + Octanoic acid + Lipoyl-carrier protein E2 <=> [Lipoyl-carrier protein E2]-N6-octanoyl-L-lysine + AMP + Diphosphate (R12429, EC 6.3.1.20). Catalysed by lipoate---protein ligase: lplA-1, lplA-2.
- (R)-Lipoate => Lipoylprotein. ATP + (R)-Lipoate + Glycine cleavage system H <=> Lipoylprotein + AMP + Diphosphate (R12433, EC 6.3.1.20). Catalysed by lipoate---protein ligase: lplA-1, lplA-2.
- Dihydrolipoate => Dihydrolipoyl-AMP. ATP + Dihydrolipoate <=> Dihydrolipoyl-AMP + Diphosphate (R12434). Catalysed by lipoate---protein ligase: lplA-1, lplA-2.
- (R)-Lipoate => Enzyme N6-(lipoyl)lysine. ATP + (R)-Lipoate + Lipoyl-carrier protein E2 <=> Enzyme N6-(lipoyl)lysine + AMP + Diphosphate (R12449, EC 6.3.1.20). Catalysed by lipoate---protein ligase: lplA-1, lplA-2.

## Modules complete in this genome
- Pyruvate oxidation, pyruvate => acetyl-CoA (M00307)
